EMBL GEMs Lewinella persica DSM 23188: Aromatic Compounds Degradation, B Ketoadipate pathway
Organism: Lewinella persica DSM 23188
4 reactions and 2 genes.
The model file names no subsystems; reactions are grouped by the subsystem or pathway that their identifiers have in BiGG, VMH, KEGG or MetaCyc, so a group may be only a fragment of its pathway.

1. Catechol 1,2-dioxygenase;, EC 1.13.11.1
   O2 + Catechol → 2 H+ + Cis,cis-Muconate  (cytosol)

2. Muconate cycloisomerase, EC 5.5.1.1
   H+ + Cis,cis-Muconate ⇌ Mucolactone  (cytosol)
   Genes: WP_020567542.1

3. Mucolactone isomerase, EC 5.3.3.4
   Mucolactone ⇌ 5-Oxo-4,5-dihydrofuran-2-acetate  (cytosol)

4. 3-oxoadipate enol-lactone hydrolase, EC 3.1.1.24
   H2O + 5-Oxo-4,5-dihydrofuran-2-acetate → H+ + 3-Oxoadipate  (cytosol)
   Genes: WP_026232280.1

Genes: WP_020567542.1, WP_026232280.1